XMP biosynthesis via de novo pathway in Desulfobacula phenolica

Class: Purine metabolism. Proteins placed by automatic annotation (unreviewed entries).

Sub-pathway: XMP from IMP
Step 1 of 1: IMP dehydrogenase (EC 1.1.1.205). Genes: guaB (SAMN04487931_11629, A0A1H2JVN8)
  IMP + NAD(+) + H2O = XMP + NADH + H(+) [RHEA:11708]
